Organism: Ostreococcus lucimarinus
Source: OlucimarinusCyc enzyme list, placed on PMN pathways by enzyme name (computationally predicted pathway/genome database)

Reaction steps:
1. L-glutamate + ATP => γ-L-glutamyl 5-phosphate + ADP (EC 2.7.2.11)
   enzyme: glutamate 5-kinase, encoded by FGENESH1_PG.C_CHR_14000270, GWEUK.10.58.1, FGENESH1_PM.C_CHR_9000023
2. γ-L-glutamyl 5-phosphate + NADPH + H+ => L-glutamate 5-semialdehyde + phosphate + NADP+ (EC 1.2.1.41)
   enzyme: glutamate-5-semialdehyde dehydrogenase, encoded by GWEUK.10.58.1
3. L-glutamate 5-semialdehyde <=> H+ + H2O + (S)-1-pyrroline-5-carboxylate (spontaneous)
4. (S)-1-pyrroline-5-carboxylate + NAD(P)H + 2 H+ => L-proline + NAD(P)+ (EC 1.5.1.2)
   enzyme: pyrroline-5-carboxylate reductase, encoded by FGENESH1_PM.C_CHR_13000001

Genes (4): FGENESH1_PG.C_CHR_14000270, GWEUK.10.58.1, FGENESH1_PM.C_CHR_9000023, FGENESH1_PM.C_CHR_13000001

The pathway described above is: L-proline biosynthesis I

Identifier: PROSYN-PWY
Pathway class: L-proline Biosynthesis
Linked pathways: L-glutamate -> L-glutamate Biosynthesis
Evidence in the reference record: experimental
